Pyrimidine catabolism in Weissella koreensis KCTC 3621
Subsystem of AGORA2 Weissella koreensis KCTC 3621, a genome-scale metabolic model of Weissella koreensis KCTC 3621, version 2.01. It holds 6 reactions and 4 genes.

- cytosine + H2O + H+ -> Ammonium + uracil in the cytosol. Cytosine Deaminase (EC 3.5.4.1), encoded by JC2156_RS01380.
- phosphate + Uridine <-> alpha-D-Ribose 1-phosphate + uracil in the cytosol. Pyrimidine-Nucleoside Phosphorylase (Uracil) (EC 2.4.2.2, 2.4.2.3), encoded by JC2156_RS00460.
- cytosine + alpha-D-Ribose 1-phosphate <-> Cytidine + phosphate in the cytosol. pyrimidine nucleoside phosphorylase cytosine (EC 2.4.2.2), encoded by JC2156_RS00460.
- dCMP + H2O + H+ <-> dUMP + Ammonium in the cytosol. DCMP Deaminase (EC 3.5.4.12), encoded by JC2156_RS08445.
- dUTP + H2O -> dUMP + H+ + Diphosphate in the cytosol. DUTP Diphosphatase (EC 3.6.1.-, 3.6.1.23, 3.6.1.9), encoded by JC2156_RS00915.
- 5-Methylcytosine + H2O + H+ -> Ammonium + Thymine in the cytosol. 5-Methylcytosine aminohydrolase (EC 3.5.4.1), encoded by JC2156_RS01380.

Genes: JC2156_RS01380, JC2156_RS08445, JC2156_RS00915, JC2156_RS00460